L-lysine biosynthesis via DAP pathway in Microbispora catharanthi

Class: Amino-acid biosynthesis. Proteins placed by automatic annotation (unreviewed entries).

Sub-pathway: (S)-tetrahydrodipicolinate from L-aspartate
Step 1 of 4: aspartate kinase (EC 2.7.2.4). Genes: FH610_017535 (A0A5N6BUG6)
  L-aspartate + ATP = 4-phospho-L-aspartate + ADP [RHEA:23776]
Step 2 of 4: aspartate-semialdehyde dehydrogenase (EC 1.2.1.11). Genes: asd (FH610_017540, A0A5N6BUF5)
  L-aspartate 4-semialdehyde + phosphate + NADP(+) = 4-phospho-L-aspartate + NADPH + H(+) [RHEA:24284]
Step 3 of 4: 4-hydroxy-tetrahydrodipicolinate synthase (EC 4.3.3.7). Genes: dapA (FH610_020195, A0A5N6BSH8), dapA (FH610_020285, A0A5N6BSP3)
  L-aspartate 4-semialdehyde + pyruvate = (2S,4S)-4-hydroxy-2,3,4,5-tetrahydrodipicolinate + H2O + H(+) [RHEA:34171]
Step 4 of 4: 4-hydroxy-tetrahydrodipicolinate reductase (EC 1.17.1.8). Genes: dapB (FH610_020130, A0A5N6BST5)
  (S)-2,3,4,5-tetrahydrodipicolinate + NADP(+) + H2O = (2S,4S)-4-hydroxy-2,3,4,5-tetrahydrodipicolinate + NADPH + H(+) [RHEA:35331]
  (S)-2,3,4,5-tetrahydrodipicolinate + NAD(+) + H2O = (2S,4S)-4-hydroxy-2,3,4,5-tetrahydrodipicolinate + NADH + H(+) [RHEA:35323]

Sub-pathway: LL-2,6-diaminopimelate from (S)-tetrahydrodipicolinate (succinylase route)
Step 1 of 3: 2,3,4,5-tetrahydropyridine-2,6-dicarboxylate N-succinyltransferase (EC 2.3.1.117). Genes: dapD (FH610_023700, A0A5N6BQ33)
  (S)-2,3,4,5-tetrahydrodipicolinate + succinyl-CoA + H2O = (S)-2-succinylamino-6-oxoheptanedioate + CoA [RHEA:17325]

Sub-pathway: DL-2,6-diaminopimelate from LL-2,6-diaminopimelate
Step 1 of 1: diaminopimelate epimerase (EC 5.1.1.7). Genes: dapF (FH610_020650, A0A5N6BSP9)
  (2S,6S)-2,6-diaminopimelate = meso-2,6-diaminopimelate [RHEA:15393]

Sub-pathway: L-lysine from DL-2,6-diaminopimelate
Step 1 of 1: diaminopimelate decarboxylase (EC 4.1.1.20). Genes: lysA (FH610_018990, A0A5N6BTV8)
  meso-2,6-diaminopimelate + H(+) = L-lysine + CO2 [RHEA:15101]
